# Protein biosynthesis > ribosome biogenesis > small ribosomal subunit (SSU) > SSU processome > pre-40S ribosomal subunit nuclear assembly > MPP10 module

Organism: Ananas comosus
Source: MapMan bin assignment (PLAZA 5.0)

Protein biosynthesis > ribosome biogenesis > small ribosomal subunit (SSU) > SSU processome > pre-40S ribosomal subunit nuclear assembly > MPP10 module > assembly factor (Imp3) (1):
LOC109712055

Protein biosynthesis > ribosome biogenesis > small ribosomal subunit (SSU) > SSU processome > pre-40S ribosomal subunit nuclear assembly > MPP10 module > assembly factor (Imp4) (1):
LOC109726952

Protein biosynthesis > ribosome biogenesis > small ribosomal subunit (SSU) > SSU processome > pre-40S ribosomal subunit nuclear assembly > MPP10 module > assembly factor (Mpp10) (1):
- Aco006693

Identifier: 17.1.3.2.1.1
Parent bin: Protein biosynthesis > ribosome biogenesis > small ribosomal subunit (SSU) > SSU processome > pre-40S ribosomal subunit nuclear assembly
Child terms with annotated genes: Protein biosynthesis > ribosome biogenesis > small ribosomal subunit (SSU) > SSU processome > pre-40S ribosomal subunit nuclear assembly > MPP10 module > assembly factor (Imp3) (1); Protein biosynthesis > ribosome biogenesis > small ribosomal subunit (SSU) > SSU processome > pre-40S ribosomal subunit nuclear assembly > MPP10 module > assembly factor (Imp4) (1); Protein biosynthesis > ribosome biogenesis > small ribosomal subunit (SSU) > SSU processome > pre-40S ribosomal subunit nuclear assembly > MPP10 module > assembly factor (Mpp10) (1)
